Organism: Homo sapiens
Evidence: text mining, prediction, high-throughput screens or automatic expansion of pathway diagrams; not curated as such by hand

Text-mined or predicted regulation:
Transcription factors without a cited paper, each regulates transcription of [this gene product]: BHLHE40, E2F6, EP300, FOSL2, FOXA2, HDAC2, HNF4G, JUND, RAD21, RXRA, SIN3A, SP1, TCF4, USF1, ZBTB33 [ENCODE-distal]; CEBPA, E2F1, E2F4, EGR1, ESR1, ETS1, FOS, FOXP1, MITF, SOX2, SPI1, STAT1, TFAP2C, VDR, ZNF263 [PAZAR, DoRothEA confidence D]; CTCF, FOXA1, HNF4A [ENCODE-distal, PAZAR, DoRothEA confidence D]; GATA2 [JASPAR, PAZAR, DoRothEA confidence C]; ZBTB11, ZFX [ReMap, DoRothEA confidence D]

Target: NUDT3
Identifier: O95989
Protein name: Diphosphoinositol polyphosphate phosphohydrolase 1